Propanoyl-CoA degradation in Parafrankia colletiae

Class: Metabolic intermediate metabolism. Proteins placed by automatic annotation (unreviewed entries).

Sub-pathway: succinyl-CoA from propanoyl-CoA
Step 3 of 3: methylmalonyl-CoA mutase (EC 5.4.99.2). Genes: CC117_01905 (A0A1S1RM96)
  (R)-methylmalonyl-CoA = succinyl-CoA [RHEA:22888]
